A KEGG organism pathway
Organism: Methanobrevibacter arboriphilus (Prokaryotes > Archaea > Methanobacteriota > Methanobrevibacter)
The steps and any description are KEGG's general ones. This genome's genes are matched to them by orthology.
Only part of this genome's gene assignments is listed here.

[Reaction sequence 1]
Step 1: L-Glutamine => Carbamoyl phosphate. 2 ATP + L-Glutamine + HCO3- + H2O <=> 2 ADP + Orthophosphate + L-Glutamate + Carbamoyl phosphate (R00575, EC 6.3.5.5). Catalysed by carbamoyl-phosphate synthase large subunit: carB (MarbSA_17390); carbamoyl-phosphate synthase small subunit: MarbSA_17380.
Step 2: Carbamoyl phosphate => N-Carbamoyl-L-aspartate. Carbamoyl phosphate + L-Aspartate <=> Orthophosphate + N-Carbamoyl-L-aspartate (R01397, EC 2.1.3.2). Catalysed by aspartate carbamoyltransferase catalytic subunit: MarbSA_11930; aspartate carbamoyltransferase regulatory subunit: MarbSA_18460.
Step 3: N-Carbamoyl-L-aspartate <=> (S)-Dihydroorotate. (S)-Dihydroorotate + H2O <=> N-Carbamoyl-L-aspartate (R01993, EC 3.5.2.3). Catalysed by dihydroorotase: MarbSA_15680.
Step 4: (S)-Dihydroorotate <=> Orotate. (S)-Dihydroorotate + NAD+ <=> Orotate + H+ + NADH (R01869, EC 1.3.1.14). Catalysed by dihydroorotate dehydrogenase (NAD+) catalytic subunit: MarbSA_15140.
Step 5: Orotate + 5-Phospho-alpha-D-ribose 1-diphosphate <=> Orotidine 5'-phosphate. Orotidine 5'-phosphate + Diphosphate <=> Orotate + 5-Phospho-alpha-D-ribose 1-diphosphate (R01870, EC 2.4.2.10). Catalysed by orotate phosphoribosyltransferase: MarbSA_07460.
Step 6: Orotidine 5'-phosphate => UMP. Orotidine 5'-phosphate <=> UMP + CO2 (R00965, EC 4.1.1.23). Catalysed by orotidine-5'-phosphate decarboxylase: MarbSA_00250.

[Reaction sequence 2]
Step 1: UMP <=> UDP. ATP + UMP <=> ADP + UDP (R00158, EC 2.7.4.22). Catalysed by uridylate kinase: MarbSA_18170.
Step 2: UDP <=> UTP. ATP + UDP <=> ADP + UTP (R00156, EC 2.7.4.6). Catalysed by nucleoside-diphosphate kinase: MarbSA_20460.
Step 3: UTP => CTP. ATP + UTP + Ammonia <=> ADP + Orthophosphate + CTP (R00571, EC 6.3.4.2). Catalysed by CTP synthase: MarbSA_01660. Alternatively: ATP + UTP + L-Glutamine + H2O <=> ADP + Orthophosphate + CTP + L-Glutamate (R00573, EC 6.3.4.2). Catalysed by CTP synthase: MarbSA_01660.
Step 4: CTP <=> CDP. ATP + CDP <=> ADP + CTP (R00570, EC 2.7.4.6). Catalysed by nucleoside-diphosphate kinase: MarbSA_20460.

[Reaction sequence 3 (genes listed for only part of it)]
Step 1: UDP => dUDP. Reaction R02018.
Step 2: dUDP <=> dUTP. ATP + dUDP <=> ADP + dUTP (R02331, EC 2.7.4.6). Catalysed by nucleoside-diphosphate kinase: MarbSA_20460.
Step 3: dUTP => dUMP. dUTP + H2O <=> dUMP + Diphosphate (R02100, EC 3.6.1.23). Catalysed by dUTP diphosphatase: MarbSA_09840.
Step 4: dUMP => dTMP. dUMP + 5,10-Methylenetetrahydrofolate <=> Dihydrofolate + dTMP (R02101, EC 2.1.1.45). Catalysed by thymidylate synthase: MarbSA_19900.
Step 5: dTMP => dTDP. ATP + dTMP <=> ADP + dTDP (R02094, EC 2.7.4.9). Catalysed by dTMP kinase: MarbSA_08340.
Step 6: dTDP <=> dTTP. ATP + dTDP <=> ADP + dTTP (R02093, EC 2.7.4.6). Catalysed by nucleoside-diphosphate kinase: MarbSA_20460.

[Further reactions]
  UMP => Uridine. UMP + H2O <=> Uridine + Orthophosphate (R00963, EC 3.1.3.5). Catalysed by 5'/3'-nucleotidase: MarbSA_11760.
  dUMP => dUDP. ATP + dUMP <=> ADP + dUDP (R02098, EC 2.7.4.9). Catalysed by dTMP kinase: MarbSA_08340.
  dUMP => Deoxyuridine. dUMP + H2O <=> Deoxyuridine + Orthophosphate (R02102, EC 3.1.3.5). Catalysed by 5'/3'-nucleotidase: MarbSA_11760.
  dTMP => Thymidine. dTMP + H2O <=> Thymidine + Orthophosphate (R01569, EC 3.1.3.5). Catalysed by 5'/3'-nucleotidase: MarbSA_11760.
  UTP => dUTP. UTP + Formate <=> dUTP + CO2 + H2O (R11635, EC 1.1.98.6). Catalysed by ribonucleoside-triphosphate reductase (formate): MarbSA_10770.
  Cytosine => Uracil. Cytosine + H2O <=> Uracil + Ammonia (R00974, EC 3.5.4.1). Catalysed by cytosine/creatinine deaminase: MarbSA_10690.
  Cytidine => CMP. ATP + Cytidine <=> ADP + CMP (R00513, EC 2.7.1.213). Catalysed by nucleoside kinase: MarbSA_13460.
  CMP => Cytidine. CMP + H2O <=> Cytidine + Orthophosphate (R00511, EC 3.1.3.5). Catalysed by 5'/3'-nucleotidase: MarbSA_11760.
  CMP <=> CDP. ATP + CMP <=> ADP + CDP (R00512, EC 2.7.4.25). Catalysed by CMP/dCMP kinase: MarbSA_06430.
  dCDP <=> dCTP. ATP + dCDP <=> ADP + dCTP (R02326, EC 2.7.4.6). Catalysed by nucleoside-diphosphate kinase: MarbSA_20460.
  dCMP => Deoxycytidine. dCMP + H2O <=> Deoxycytidine + Orthophosphate (R01664, EC 3.1.3.5). Catalysed by 5'/3'-nucleotidase: MarbSA_11760.
  dCMP <=> dCDP. ATP + dCMP <=> ADP + dCDP (R01665, EC 2.7.4.25). Catalysed by CMP/dCMP kinase: MarbSA_06430.
  2'-Deoxy-5-hydroxymethylcytidine-5'-diphosphate => 2'-Deoxy-5-hydroxymethylcytidine-5'-triphosphate. 2'-Deoxy-5-hydroxymethylcytidine-5'-diphosphate + ATP <=> 2'-Deoxy-5-hydroxymethylcytidine-5'-triphosphate + ADP (R00139, EC 2.7.4.6). Catalysed by nucleoside-diphosphate kinase: MarbSA_20460.
  dCTP => dUTP. dCTP + H2O <=> dUTP + Ammonia (R02325, EC 3.5.4.13). Catalysed by dCTP deaminase: MarbSA_07590.
  CTP => dCTP. CTP + Formate <=> dCTP + CO2 + H2O (R11636, EC 1.1.98.6). Catalysed by ribonucleoside-triphosphate reductase (formate): MarbSA_10770.
  5-Methylcytosine => Thymine. 5-Methylcytosine + H2O <=> Thymine + Ammonia (R01411, EC 3.5.4.1). Catalysed by cytosine/creatinine deaminase: MarbSA_10690.
  3'-UMP => Uridine. 3'-UMP + H2O <=> Uridine + Orthophosphate (R01877, EC 3.1.3.6). Catalysed by 5'/3'-nucleotidase: MarbSA_11760.
  3'-CMP => Cytidine. 3'-CMP + H2O <=> Cytidine + Orthophosphate (R02370, EC 3.1.3.6). Catalysed by 5'/3'-nucleotidase: MarbSA_11760.

This pathway is Pyrimidine metabolism - Methanobrevibacter arboriphilus.
KEGG pathway maro00240
Class: Metabolism > Nucleotide metabolism

[Modules complete in this genome]
  De novo pyrimidine biosynthesis, glutamine (+ PRPP) => UMP (M00051)
  Pyrimidine ribonucleotide biosynthesis, UMP => UDP/UTP,CDP/CTP (M00052)
